7-cyano-7-deazaguanine biosynthesis in Reichenbachiella agariperforans

Class: Purine metabolism. Proteins placed by automatic annotation (unreviewed entries).

Member: 6-carboxytetrahydropterin synthase (EC 4.1.2.50). Genes: SAMN04488028_1011049 (A0A1M6LPM1), SAMN04488028_106124 (A0A1M6TP68)
  7,8-dihydroneopterin 3'-triphosphate + H2O = 6-carboxy-5,6,7,8-tetrahydropterin + triphosphate + acetaldehyde + 2 H(+) [RHEA:27966]
Member: 7-carboxy-7-deazaguanine synthase (EC 4.3.99.3). Genes: queE (SAMN04488028_10452, A0A1M6R652)
  6-carboxy-5,6,7,8-tetrahydropterin + H(+) = 7-carboxy-7-carbaguanine + NH4(+) [RHEA:27974]
